Wybutosine-tRNA(Phe) biosynthesis in Polioptila caerulea

Class: tRNA modification. Proteins placed by automatic annotation (unreviewed entries).

Member: tRNA 4-demethylwyosine synthase (AdoMet-dependent) (EC 4.1.3.44). Genes: Tyw1 (POLCAE_R09975, A0A7K5E5N0)
  N(1)-methylguanosine(37) in tRNA(Phe) + pyruvate + S-adenosyl-L-methionine = 4-demethylwyosine(37) in tRNA(Phe) + 5'-deoxyadenosine + L-methionine + CO2 + H2O [RHEA:36347]
Member: tRNA(Phe) 7-[(3-amino-3-carboxypropyl)-4-demethylwyosine(37)-N(4)]-methyltransferase (EC 2.1.1.282). Genes: Tyw3 (POLCAE_R00918, A0A7K5EUV9)
  4-demethyl-7-[(3S)-3-amino-3-carboxypropyl]wyosine(37) in tRNA(Phe) + S-adenosyl-L-methionine = 7-[(3S)-3-amino-3-carboxypropyl]wyosine(37) in tRNA(Phe) + S-adenosyl-L-homocysteine + H(+) [RHEA:36635]
Member: tRNA(Phe) [7-(3-amino-3-carboxypropyl)wyosine(37)-O]-methyltransferase (EC 2.1.1.290); tRNA(Phe) {7-[3-amino-3-(methoxycarbonyl)propyl]wyosine(37)-N}-methoxycarbonyltransferase (EC 2.3.1.231). Genes: Lcmt2 (POLCAE_R11632, A0A7K5EQG3)
  7-[(3S)-3-amino-3-carboxypropyl]wyosine(37) in tRNA(Phe) + S-adenosyl-L-methionine = 7-[(3S)-(3-amino-3-methoxycarbonyl)propyl]wyosine(37) in tRNA(Phe) + S-adenosyl-L-homocysteine [RHEA:36903]
  7-[(3S)-(3-amino-3-methoxycarbonyl)propyl]wyosine(37) in tRNA(Phe) + S-adenosyl-L-methionine + CO2 = wybutosine(37) in tRNA(Phe) + S-adenosyl-L-homocysteine + 2 H(+) [RHEA:37119]
